93221.13 (emmamglass/ProbioticsAndWomensHealth): Phenylalanine, tyrosine and tryptophan biosynthesis
Organism: Pandoraea pulmonicola
19 reactions and 45 genes.
The model file names no subsystems; reactions are grouped by the subsystem or pathway that their identifiers have in BiGG, VMH, KEGG or MetaCyc, so a group may be only a fragment of its pathway.
Gene identifiers with a prefix, such as paeu:BN889_07171, appear to be sequence matches in KEGG and can belong to other species.

reaction | equation | compartment | EC | gene rule | PMID
rxn38069_c: Dahpsyn-Rxn.N | D-Erythrose4-phosphate + H2O + Phosphoenolpyruvate → DAHP + Phosphate | cytosol | 2.5.1.54, 4.1.2.15 | paeu:BN889_07171 or ppul:RO07_03570 or kim:G3T16_16335 | -
rxn32559_c: 3-Dehydroquinate-Synthase-Rxn.D | DAHP → Phosphate + 5-Dehydroquinate | cytosol | 4.2.3.4 | ppul:RO07_06675 | -
rxn30580_c: 3-DEHYDROQUINATE-DEHYDRATASE-RXN | 5-Dehydroquinate ⇌ H2O + 3-Dehydroshikimate | cytosol | 4.2.1.10 | puv:PUV_21100 or ppul:RO07_05375 | -
rxn27110_c: Shikimate 5-Dehydrogenase | Shikimate + NADP ⇌ 3-Dehydroshikimate + NADPH + H+ | cytosol | 1.1.1.25, 1.1.1.282 | ptp:RCA23_c30470 or puv:PUV_21100 or ppul:RO07_05335 | -
rxn37694_c: L-arogenate:2-oxoglutarate aminotransferase | Oxaloacetate + Pretyrosine ⇌ L-Aspartate + Prephenate | cytosol | 2.6.1.57, 2.6.1.78 | ppul:RO07_06965 or ppul:RO07_11950 or ppul:RO07_17670 | -
rxn33346_c: Prephenate Dehydratase | H+ + Prephenate → H2O + CO2 + Phenylpyruvate | cytosol | 4.2.1.51, 4.2.1.91 | noz:DMB37_06890 or rhy:RD110_18020 or bfd:NCTC4823_02427 or bgo:BM43_6705 or ncb:C0V82_24565 or brs:S23_35510 or rdp:RD2015_2469 or fva:FV113G1_16900 or asu:Asuc_1338 or rmn:TK49_15775 or ppul:RO07_07615 or cvi:CV_0224 or vsa:VSAL_I1534 or vbo:CKY39_29510 or rga:RGR602_PC00587 or ppul:RO07_15070 or mmes:MMSR116_04655 | -
rxn33078_c: Prephenate Dehydrogenase | NAD + Prephenate → NADH + CO2 + p-hydroxyphenylpyruvate | cytosol | 1.3.1.12 | ppul:RO07_15075 | -
rxn19253_c: L-Arogenate hydro-lyase (decarboxylating) | H+ + Pretyrosine → H2O + CO2 + L-Phenylalanine | cytosol | 4.2.1.51, 4.2.1.91 | noz:DMB37_06890 or rhy:RD110_18020 or bfd:NCTC4823_02427 or bgo:BM43_6705 or ncb:C0V82_24565 or brs:S23_35510 or rdp:RD2015_2469 or fva:FV113G1_16900 or asu:Asuc_1338 or rmn:TK49_15775 or ppul:RO07_07615 or cvi:CV_0224 or vsa:VSAL_I1534 or vbo:CKY39_29510 or rga:RGR602_PC00587 or ppul:RO07_15070 or mmes:MMSR116_04655 | -
rxn38710_c: ATP:shikimate 3-phosphotransferase | ATP + Shikimate ⇌ ADP + H+ + 3-phosphoshikimate | cytosol | 2.7.1.71 | ppul:RO07_06680 or bos:BSY19_63 or tmo:TMO_0345 | -
rxn33166_c: 3-Phosphoshikimate 1-Carboxyvinyltransferase | Phosphoenolpyruvate + 3-phosphoshikimate → 5-O--1-Carboxyvinyl-3-phosphoshikimate + Phosphate | cytosol | 2.5.1.19 | ppul:RO07_15080 | -
rxn32460_c: Chorismate Synthase | 5-O--1-Carboxyvinyl-3-phosphoshikimate → Phosphate + Chorismate | cytosol | 4.2.3.5 | ppul:RO07_23515 | -
rxn33299_c: Chorismate Mutase | Chorismate → Prephenate | cytosol | 5.4.99.5 | ppul:RO07_15365 or ppul:RO07_15070 | -
rxn38043_c: ANS | L-Glutamine + Chorismate → Pyruvate + L-Glutamate + H+ + Anthranilate | cytosol | 4.1.3.27 | ppul:RO07_05775 or bxe:Bxe_A0954 or ppul:RO07_05780 | -
rxn38274_c: ANPRT | Anthranilate + PRPP → N-5-phosphoribosyl-anthranilate + PPi + H+ | cytosol | 2.4.2.18 | daa:AKL17_1428 or ppul:RO07_05785 or reh:H16_A0356 | -
rxn28082_c: Pra Isomerase | N-5-phosphoribosyl-anthranilate ⇌ 1-(2-carboxyphenylamino)-1-deoxyribulose 5-phosphate | cytosol | 5.3.1.24 | ppul:RO07_18250 | -
rxn33706_c: 1-(2-Carboxyphenylamino)-1-deoxy-D-ribulose-5-phosphate | H+ + 1-(2-carboxyphenylamino)-1-deoxyribulose 5-phosphate → H2O + CO2 + Indoleglycerol phosphate | cytosol | 4.1.1.48 | ppul:RO07_05790 | -
rxn33281_c: (1S,2R)-1-C-(Indol-3-Yl)Glycerol 3-Phosphate D-Glyceraldehyde-3-Phosphate-Lyase | Indoleglycerol phosphate ⇌ Glyceraldehyde3-phosphate + indol | cytosol | 4.1.2.8, 4.2.1.20 | ppul:RO07_18255 or ppul:RO07_18265 | -
rxn30979_c: L-Serine hydro-lyase (adding indoleglycerol-phosphate) | L-Serine + indol → L-Tryptophan + H2O | cytosol | 4.2.1.122, 4.2.1.20 | ppul:RO07_18255 or ppul:RO07_18265 | -
rxn32242_c: Chorismate Pyruvate-Lyase (Amino-Accepting; Anthranilate-Forming) | NH3 + Chorismate → H2O + Pyruvate + H+ + Anthranilate | cytosol | 4.1.3.27 | ppul:RO07_05775 or bxe:Bxe_A0954 or ppul:RO07_05780 | -

Genes: ppul:RO07_15080, paeu:BN889_07171, ppul:RO07_03570, kim:G3T16_16335, ppul:RO07_18255, ppul:RO07_18265, ppul:RO07_06965, ppul:RO07_11950, ppul:RO07_17670, noz:DMB37_06890, rhy:RD110_18020, bfd:NCTC4823_02427, bgo:BM43_6705, ncb:C0V82_24565, brs:S23_35510, rdp:RD2015_2469, fva:FV113G1_16900, asu:Asuc_1338, rmn:TK49_15775, ppul:RO07_07615, cvi:CV_0224, vsa:VSAL_I1534, vbo:CKY39_29510, rga:RGR602_PC00587, ppul:RO07_15070, mmes:MMSR116_04655, daa:AKL17_1428, ppul:RO07_05785, reh:H16_A0356, ppul:RO07_15365, ptp:RCA23_c30470, puv:PUV_21100, ppul:RO07_05335, ppul:RO07_23515, ppul:RO07_05375, ppul:RO07_06680, bos:BSY19_63, tmo:TMO_0345, ppul:RO07_06675, ppul:RO07_18250, ppul:RO07_05775, bxe:Bxe_A0954, ppul:RO07_05780, ppul:RO07_15075, ppul:RO07_05790